Organism: Salibacterium salarium. Proteins placed by automatic annotation (unreviewed entries).

Sub-pathway: L-valine from pyruvate
Step 1 of 4: acetolactate synthase (EC 2.2.1.6). Genes: ilvN (D7Z54_16425, A0A3R9PJM9), ilvB (D7Z54_16420, A0A3R9QKE3), ilvB (D7Z54_14180, A0A428N2P0), ilvN (D7Z54_14185, A0A428N2S5)
  2 pyruvate + H(+) = (2S)-2-acetolactate + CO2 [RHEA:25249]
Step 2 of 4: ketol-acid reductoisomerase (NADP(+)) (EC 1.1.1.86); ketol-acid reductoisomerase [NAD(P)(+)] (EC 1.1.1.383). Genes: ilvC (D7Z54_16430, A0A3R9P6F0), ilvC (D7Z54_14190, A0A3R9QK89)
  (2R)-2,3-dihydroxy-3-methylbutanoate + NADP(+) = (2S)-2-acetolactate + NADPH + H(+) [RHEA:22068]
  (2R,3R)-2,3-dihydroxy-3-methylpentanoate + NADP(+) = (S)-2-ethyl-2-hydroxy-3-oxobutanoate + NADPH + H(+) [RHEA:13493]
Step 3 of 4: dihydroxy-acid dehydratase (EC 4.2.1.9). Genes: ilvD (D7Z54_05855, A0A3R9P943), ilvD (D7Z54_26405, A0A428MWA1)
  (2R,3R)-2,3-dihydroxy-3-methylpentanoate = (S)-3-methyl-2-oxopentanoate + H2O [RHEA:27694]
  (2R)-2,3-dihydroxy-3-methylbutanoate = 3-methyl-2-oxobutanoate + H2O [RHEA:24809]
Step 4 of 4: branched-chain-amino-acid transaminase (EC 2.6.1.42). Genes: ilvE (D7Z54_14175, A0A428N296)
  L-leucine + 2-oxoglutarate = 4-methyl-2-oxopentanoate + L-glutamate [RHEA:18321]
  L-valine + 2-oxoglutarate = 3-methyl-2-oxobutanoate + L-glutamate [RHEA:24813]
  L-isoleucine + 2-oxoglutarate = (S)-3-methyl-2-oxopentanoate + L-glutamate [RHEA:24801]
Step 4 of 4: branched-chain-amino-acid transaminase (EC 2.6.1.42). Genes: D7Z54_01640 (A0A3R9P8L9)
  L-isoleucine + 2-oxoglutarate = (S)-3-methyl-2-oxopentanoate + L-glutamate [RHEA:24801]
  L-valine + 2-oxoglutarate = 3-methyl-2-oxobutanoate + L-glutamate [RHEA:24813]
  L-leucine + 2-oxoglutarate = 4-methyl-2-oxopentanoate + L-glutamate [RHEA:18321]

Pathway: L-valine biosynthesis (amino-acid biosynthesis) in Salibacterium salarium.
